A KEGG organism pathway
Organism: Lysobacter enzymogenes M497-1 (Prokaryotes > Bacteria > other Gammaproteobacteria > Lysobacter)
Genes are placed on KEGG's reference pathway by orthology. The organism may not use every step.

Genes
dnaQ (LEN_3306): DNA polymerase III subunit epsilon [K02342; EC 2.7.7.7]
dnaE (LEN_1727): DNA polymerase III subunit alpha [K02337; EC 2.7.7.7]
dnaZX (LEN_3291): DNA polymerase III subunits gamma and tau [K02343; EC 2.7.7.7]
holB (LEN_3267): DNA polymerase III subunit delta' [K02341; EC 2.7.7.7]
holA (LEN_1686): DNA polymerase III subunit delta [K02340; EC 2.7.7.7]
holC (LEN_0997): DNA polymerase III subunit chi [K02339; EC 2.7.7.7]
dnaN (LEN_0002): DNA polymerase III subunit beta [K02338; EC 2.7.7.7]
dnaB (LEN_2391): replicative DNA helicase protein [K02314; EC 5.6.2.3]
dnaG (LEN_4642): DNA primase [K02316; EC 2.7.7.101]
LEN_1414: single-strand DNA-binding protein [K03111]
rnhA (LEN_3307): ribonuclease HI [K03469; EC 3.1.26.4]
rnhB (LEN_1729): ribonuclease HII [K03470; EC 3.1.26.4]
polA (LEN_4568): DNA polymerase I [K02335; EC 2.7.7.7]
ligA (LEN_2273): DNA ligase (NAD+) [K01972; EC 6.5.1.2]

This pathway is DNA replication - Lysobacter enzymogenes M497-1.
KEGG pathway lem03030
Class: Genetic Information Processing > Replication and repair

A complex network of interacting proteins and enzymes is required for DNA replication. Generally, DNA replication follows a multistep enzymatic pathway. At the DNA replication fork, a DNA helicase (DnaB or MCM complex) precedes the DNA synthetic machinery and unwinds the duplex parental DNA in cooperation with the SSB or RPA. On the leading strand, replication occurs continuously in a 5 to 3 direction, whereas on the lagging strand, DNA replication occurs discontinuously by synthesis and joining of short Okazaki fragments. In prokaryotes, the leading strand replication apparatus consists of a DNA polymerase (pol III core), a sliding clamp (beta), and a clamp loader (gamma delta complex). The DNA primase (DnaG) is needed to form RNA primers. Normally, during replication of the lagging-strand DNA template, an RNA primer is removed either by an RNase H or by the 5 to 3 exonuclease activity of DNA pol I, and the DNA ligase joins the Okazaki fragments. In eukaryotes, three DNA polymerases (alpha, delta, and epsilon) have been identified. DNA primase forms a permanent complex with DNA polymerase alpha. PCNA and RFC function as a clamp and a clamp loader. FEN 1 and RNase H1 remove the RNA from the Okazaki fragments and DNA ligase I joins the DNA.
